L-homocysteine biosynthesis in Micromonospora taraxaci

Class: Amino-acid biosynthesis. Proteins placed by automatic annotation (unreviewed entries).

Sub-pathway: L-homocysteine from S-adenosyl-L-homocysteine
Step 1 of 1: adenosylhomocysteinase (EC 3.13.2.1). Genes: ahcY (FHU34_12684, A0A561VF31)
  S-adenosyl-L-homocysteine + H2O = L-homocysteine + adenosine [RHEA:21708]
